Sulfur metabolism - Sinomonas cyclohexanicum
KEGG pathway ccyc00920
Organism: Sinomonas cyclohexanicum (Prokaryotes > Bacteria > Actinomycetota > Sinomonas)
Derived from the reference map by orthology, which does not show that the pathway is active here.
Class: Metabolism > Energy metabolism

Sulfur is an essential element for life and the metabolism of organic sulfur compounds plays an important role in the global sulfur cycle. Sulfur occurs in various oxidation states ranging from +6 in sulfate to -2 in sulfide (H2S). Sulfate reduction can occur in both an energy consuming assimilatory pathway and an energy producing dissimilatory pathway. The assimilatory pathway, which is found in a wide range of organisms, produces reduced sulfur compounds for the biosynthesis of S-containing amino acids and does not lead to direct excretion of sulfide. In the dissimilatory pathway, which is restricted to obligatory anaerobic bacterial and archaeal lineages, sulfate (or sulfur) is the terminal electron acceptor of the respiratory chain producing large quantities of inorganic sulfide. Both pathways start from the activation of sulfate by reaction with ATP to form adenylyl sulfate (APS). In the assimilatory pathway APS is converted to 3'-phosphoadenylyl sulfate (PAPS) and then reduced to sulfite, and sulfite is further reduced to sulfide by the assimilatory sulfite reductase. In the dissimilatory pathway APS is directly reduced to sulfite, and sulfite is further reduced to sulfide by the dissimilatory sulfite reductase. The capacity for oxidation of sulfur is quite widespread among bacteria and archaea, comprising phototrophs and chemolithoautotrophs. The SOX (sulfur-oxidation) system is a well-known sulfur oxidation pathway and is found in both photosynthetic and non-photosynthetic sulfur-oxidizing bacteria. Green sulfur bacteria and purple sulfur bacteria carry out anoxygenic photosynthesis with reduced sulfur compounds such as sulfide and elemental sulfur, as well as thiosulfate (in some species with the SOX system), as the electron donor for photoautotrophic growth. In some chemolithoautotrophic sulfur oxidizers (such as Thiobacillus denitrificans), it has been suggested that dissimilatory sulfur reduction enzymes operate in the reverse direction, forming a sulfur oxidation pathway from sulfite to APS and then to sulfate.

## Cysteine biosynthesis, serine => cysteine (module M00021, complete in this genome)
1) L-Serine => O-Acetyl-L-serine. L-Serine + Acetyl-CoA <=> O-Acetyl-L-serine + CoA (R00586, EC 2.3.1.30). Catalysed by serine O-acetyltransferase: SCMU_23480.
2) O-Acetyl-L-serine + Hydrogen sulfide => L-Cysteine. O-Acetyl-L-serine + Hydrogen sulfide <=> L-Cysteine + Acetate (R00897, EC 2.5.1.47). Catalysed by cysteine synthase: SCMU_23470, SCMU_25540.

## Assimilatory sulfate reduction, sulfate => H2S (module M00176, partly present)
1) Sulfate <=> Adenylyl sulfate. ATP + Sulfate <=> Diphosphate + Adenylyl sulfate (R00529, EC 2.7.7.4). Catalysed by sulfate adenylyltransferase subunit 1: SCMU_31360; sulfate adenylyltransferase subunit 2: SCMU_31370.
2) Adenylyl sulfate => 3'-Phosphoadenylyl sulfate. Reaction R00509. No gene is listed for this step.
3) 3'-Phosphoadenylyl sulfate => Sulfite. Thioredoxin + 3'-Phosphoadenylyl sulfate <=> Thioredoxin disulfide + Sulfite + Adenosine 3',5'-bisphosphate (R02021, EC 1.8.4.8). Catalysed by phosphoadenosine phosphosulfate reductase: cysH (SCMU_31380).
4) Sulfite <=> Hydrogen sulfide. Hydrogen sulfide + 6 Oxidized ferredoxin + 3 H2O <=> Sulfite + 6 Reduced ferredoxin + 6 H+ (R00859, EC 1.8.7.1). Catalysed by sulfite reductase (ferredoxin): SCMU_31390.

## Further reactions
- Thiosulfate => Tetrathionate. 2 Thiosulfate + Decylubiquinone <=> Tetrathionate + Decylubiquinol (R07177, EC 1.8.5.2). Catalysed by thiosulfate dehydrogenase (quinone) large subunit: SCMU_03290.
- O-Succinyl-L-homoserine + Hydrogen sulfide => Succinate + L-Homocysteine. O-Succinyl-L-homoserine + Hydrogen sulfide <=> L-Homocysteine + Succinate (R01288, EC 2.5.1.48, 2.5.1.-). Catalysed by cystathionine gamma-synthase: SCMU_07770, metB (SCMU_30850); O-succinylhomoserine sulfhydrylase: metZ (SCMU_34420).
- Hydrogen sulfide => Polysulfide. n Hydrogen sulfide + n Quinone <=> Polysulfide + n Hydroquinone (R10152, EC 1.8.5.4). Catalysed by sulfide:quinone oxidoreductase: SCMU_02480.
- Thiosulfate => Sulfite. Thiosulfate + Cyanide ion <=> Sulfite + Thiocyanate (R01931, EC 2.8.1.1). Catalysed by thiosulfate/3-mercaptopyruvate sulfurtransferase: SCMU_18920, SCMU_25530.
- L-Homoserine => O-Succinyl-L-homoserine. Succinyl-CoA + L-Homoserine <=> CoA + O-Succinyl-L-homoserine (R01777, EC 2.3.1.46). Catalysed by homoserine O-acetyltransferase/O-succinyltransferase: metX (SCMU_15010).
- Alkanesulfonate => Sulfite. Alkanesulfonate + Reduced FMN + Oxygen <=> Aldehyde + FMN + Sulfite + H2O (R07210, EC 1.14.14.5). Catalysed by FMN reductase: SCMU_41120.
- Dimethyl sulfone => Methanesulfonic acid. Dimethyl sulfone + 2 Reduced FMN + 2 Oxygen <=> Methanesulfonic acid + Formaldehyde + 2 FMN + 2 H2O (R10203, EC 1.14.14.35). Catalysed by dimethylsulfone monooxygenase: SCMU_05210.
- Methanesulfonic acid => Sulfite. Methanesulfonic acid + NADH + H+ + Oxygen <=> Formaldehyde + NAD+ + Sulfite + H2O (R09513, EC 1.14.13.111). Catalysed by toluene monooxygenase system ferredoxin subunit: SCMU_04680.
- Methanesulfonic acid => Sulfite. Methanesulfonic acid + Reduced FMN + Oxygen <=> FMN + Sulfite + H2O + Formaldehyde (R10206, EC 1.14.14.34, 1.14.14.5). Catalysed by FMN reductase: SCMU_41120.

## Other genes on the map
- ssuC_2 (SCMU_31290): sulfate ABC transporter permease [K15554]
- SCMU_31300: ABC transporter ATP-binding protein [K15555; EC 7.6.2.14]
- ssuA_2 (SCMU_31310): sulfonate ABC transporter substrate-binding protein [K15553]
- SCMU_34650: sulfonate transport system substrate-binding protein [K15553]
- SCMU_34660: sulfonate transport system permease protein [K15554]
- ssuB_2 (SCMU_34670): mannosyltransferase [K15555; EC 7.6.2.14]

## Compounds on the reference map, across all species
Acetate; Succinate; 3'-Phosphoadenylyl sulfate; Adenosine 3',5'-bisphosphate; Sulfate; L-Serine; L-Methionine; Acetaldehyde; Sulfur; Sulfite; L-Cysteine; L-Homocysteine; Propanoate; Adenylyl sulfate; Taurine; L-Homoserine; Hydrogen sulfide; Thiosulfate; Methanethiol; Acrylic acid; Dimethyl sulfide; Propenoyl-CoA; O-Acetyl-L-serine; 3-Hydroxypropanoate; O-Succinyl-L-homoserine; 4-Methylthio-2-oxobutanoic acid; Trithionate; Tetrathionate; S-Methyl-L-methionine; 2-(Methylthio)ethanesulfonate; S,S-Dimethyl-beta-propiothetin; 3-(Methylthio)propanoate; Dimethyl sulfone; Dimethyl sulfoxide; Methanesulfonic acid; Alkanesulfonate; S-Sulfanylglutathione; Polysulfide; 3-(Methylthio)propanoyl-CoA; 3-(Methylthio)acryloyl-CoA; (2R)-2-Hydroxy-4-(methylsulfanyl)butanoate; (2R)-4-(Dimethylsulfaniumyl)-2-hydroxybutanoate; Protein-trisulfide; 3-Aminopropyl(dimethyl)sulfanium; 3-Dimethylsulfoniopropionaldehyde

## Modules complete in this genome
- Cysteine biosynthesis, serine => cysteine (M00021)

## Related pathways
- Glycine, serine and threonine metabolism; Cysteine and methionine metabolism; Propanoate metabolism; Methane metabolism; Other carbon fixation pathways
